Organism: Triticum turgidum
Source: MapMan bin assignment (PLAZA 5.0)

Regulatory protein (2):
TRITD5Av1G035290 TRITD5Bv1G032980

MapMan bin: External stimuli response > pathogen > effector-triggered immunity (ETI) network > TNL-mediated effector-triggered immunity
Identifier: 26.9.2.1
Parent bin: External stimuli response > pathogen > effector-triggered immunity (ETI) network
Child terms with annotated genes: External stimuli response > pathogen > effector-triggered immunity (ETI) network > TNL-mediated effector-triggered immunity > regulatory protein (ADR) (2)
